Pathway: Chloroalkane and chloroalkene degradation - Epilithonimonas zeae
KEGG pathway eze00625
Organism: Epilithonimonas zeae (Prokaryotes > Bacteria > Bacteroidota > Epilithonimonas)
Derived from the reference map by orthology, which does not show that the pathway is active here.
Class: Metabolism > Xenobiotics biodegradation and metabolism

Reactions
* Chloroacetaldehyde => Chloroacetic acid. Chloroacetaldehyde + NAD+ + H2O <=> Chloroacetic acid + NADH + H+ (R05286, EC 1.2.1.3). Catalysed by aldehyde dehydrogenase (NAD+): KI430_02355.
* trans-3-Chloro-2-propene-1-ol => trans-3-Chloroallyl aldehyde. trans-3-Chloro-2-propene-1-ol + NAD+ <=> trans-3-Chloroallyl aldehyde + NADH + H+ (R05233, EC 1.1.1.1). Catalysed by alcohol dehydrogenase, propanol-preferring: adhP (KI430_16330).
* trans-3-Chloroallyl aldehyde => trans-3-Chloroacrylic acid. trans-3-Chloroallyl aldehyde + H2O <=> trans-3-Chloroacrylic acid + 2 H+ (R05237, EC 1.2.1.3). Catalysed by aldehyde dehydrogenase (NAD+): KI430_02355.
* cis-3-Chloro-2-propene-1-ol => cis-3-Chloroallyl aldehyde. cis-3-Chloro-2-propene-1-ol + NAD+ <=> cis-3-Chloroallyl aldehyde + NADH + H+ (R05234, EC 1.1.1.1). Catalysed by alcohol dehydrogenase, propanol-preferring: adhP.
* cis-3-Chloroallyl aldehyde => cis-3-Chloroacrylic acid. cis-3-Chloroallyl aldehyde + H2O <=> cis-3-Chloroacrylic acid + 2 H+ (R05238, EC 1.2.1.3). Catalysed by aldehyde dehydrogenase (NAD+): KI430_02355.
